Thiamine diphosphate biosynthesis in Aliarcobacter butzleri RM4018

Class: Cofactor biosynthesis. Proteins placed by automatic annotation (unreviewed entries).

Sub-pathway: thiamine diphosphate from thiamine phosphate
Step 1 of 1: thiamine-phosphate kinase (EC 2.7.4.16). Genes: thiL (Abu_0740, A8EST1)
  thiamine phosphate + ATP = thiamine diphosphate + ADP [RHEA:15913]

Not placed at a step:
Member: tRNA uracil 4-sulfurtransferase (EC 2.8.1.4). Genes: thiI (Abu_1419, A8EUQ0)
  [ThiI sulfur-carrier protein]-S-sulfanyl-L-cysteine + a uridine in tRNA + 2 reduced [2Fe-2S]-[ferredoxin] + ATP + H(+) = [ThiI sulfur-carrier protein]-L-cysteine + a 4-thiouridine in tRNA + 2 oxidized [2Fe-2S]-[ferredoxin] + AMP + diphosphate [RHEA:24176]
  [ThiS sulfur-carrier protein]-C-terminal Gly-Gly-AMP + S-sulfanyl-L-cysteinyl-[cysteine desulfurase] + AH2 = [ThiS sulfur-carrier protein]-C-terminal-Gly-aminoethanethioate + L-cysteinyl-[cysteine desulfurase] + A + AMP + 2 H(+) [RHEA:43340]
Member: phosphomethylpyrimidine synthase (EC 4.1.99.17). Genes: thiC (Abu_0124, A8ER35)
  5-amino-1-(5-phospho-beta-D-ribosyl)imidazole + S-adenosyl-L-methionine = 4-amino-2-methyl-5-(phosphooxymethyl)pyrimidine + CO + 5'-deoxyadenosine + formate + L-methionine + 3 H(+) [RHEA:24840]
Other members. Genes: thiD (Abu_1756, A8EVM9)
